A KEGG organism pathway
Organism: Streptomyces davaonensis (Prokaryotes > Bacteria > Actinomycetota > Streptomyces)
Projected from a reference pathway through KEGG orthologs, so not all of it need apply to this organism.

Reaction sequence 1
1. D-Glucose 1-phosphate => dTDP-glucose. dTTP + D-Glucose 1-phosphate <=> Diphosphate + dTDP-glucose (R02328, EC 2.7.7.24). Catalysed by glucose-1-phosphate thymidylyltransferase: strD3 (BN159_2354), strD1 (BN159_1025), acbA (BN159_2503).
2. dTDP-glucose => dTDP-4-oxo-6-deoxy-D-glucose. dTDP-glucose <=> dTDP-4-oxo-6-deoxy-D-glucose + H2O (R06513, EC 4.2.1.46). Catalysed by dTDP-glucose 4,6-dehydratase: strE3 (BN159_2353), strE1 (BN159_1024), BN159_0692, acbB (BN159_2502).
3. dTDP-4-oxo-6-deoxy-D-glucose <=> dTDP-4-dehydro-beta-L-rhamnose (R06514, EC 5.1.3.13). Catalysed by dTDP-4-dehydrorhamnose 3,5-epimerase: rmlC (BN159_2504), strM (BN159_1019).
4. dTDP-4-dehydro-beta-L-rhamnose => dTDP-L-rhamnose. dTDP-L-rhamnose + NADP+ <=> dTDP-4-dehydro-beta-L-rhamnose + NADPH + H+ (R02777, EC 1.1.1.133). Catalysed by dTDP-4-dehydrorhamnose reductase: strL (BN159_1023).

Further reactions
* D-Glucose 1-phosphate <=> D-Glucose 6-phosphate (R08639, EC 5.4.2.2). Catalysed by phosphoglucomutase: celB3 (BN159_1225).
* D-Glucose 6-phosphate <=> 1D-myo-Inositol 3-phosphate (R07324, EC 5.5.1.4). Catalysed by myo-inositol-1-phosphate synthase: BN159_1857, BN159_2538, BN159_4544.
* 1D-myo-Inositol 3-phosphate => myo-Inositol. 1D-myo-Inositol 3-phosphate + H2O <=> myo-Inositol + Orthophosphate (R01187, EC 3.1.3.25). Catalysed by myo-inositol-1(or 4)-monophosphatase: suhB2 (BN159_0361), BN159_2595.
* myo-Inositol => 2,4,6/3,5-Pentahydroxycyclohexanone. myo-Inositol + NAD+ <=> 2,4,6/3,5-Pentahydroxycyclohexanone + NADH + H+ (R01183, EC 1.1.1.18). Catalysed by myo-inositol 2-dehydrogenase / D-chiro-inositol 1-dehydrogenase: BN159_2045, BN159_1535, iolG (BN159_1537).
* D-Glucose => D-Glucose 6-phosphate. ATP + D-Glucose <=> ADP + D-Glucose 6-phosphate (R00299, EC 2.7.1.2). Catalysed by glucokinase: BN159_7842, glkA (BN159_6308), BN159_4879, BN159_2040.

Name of this pathway: Streptomycin biosynthesis - Streptomyces davaonensis
KEGG pathway sdv00521
Class: Metabolism > Biosynthesis of other secondary metabolites

Modules complete in this genome
* dTDP-L-Rha biosynthesis, Glc-1P => dTDP-L-Rha (M00793)
